Fatty acid beta-oxidation in Verticillium longisporum

Class: Lipid metabolism. Proteins placed by automatic annotation (unreviewed entries).

Member: enoyl-CoA hydratase 2 (EC 4.2.1.119); (3R)-hydroxyacyl-CoA dehydrogenase (EC 1.1.1.n12). Genes: BN1708_007038 (A0A0G4MQK9)
  a (3R)-3-hydroxyacyl-CoA = a (2E)-enoyl-CoA + H2O [RHEA:26526]
  a (3R)-3-hydroxyacyl-CoA + NAD(+) = a 3-oxoacyl-CoA + NADH + H(+) [RHEA:32711]
Other members. Genes: BN1708_012962 (A0A0G4LGS3), BN1708_004169 (A0A0G4LY17), BN1708_012678 (A0A0G4M9W3), BN1708_007036 (A0A0G4MQA0)
